# Fructose and mannose metabolism - Cryptococcus tetragattii
KEGG pathway cteg00051
Organism: Cryptococcus tetragattii (Eukaryotes > Fungi > Basidiomycetes > Tremellomycetes)
Derived from the reference map by orthology, which does not show that the pathway is active here.
Class: Metabolism > Carbohydrate metabolism

GDP-Man biosynthesis, Man => GDP-Man (module M01015, complete in this genome):
1) D-Mannose => D-Mannose 6-phosphate. ATP + D-Mannose <=> ADP + D-Mannose 6-phosphate (R01326, EC 2.7.1.1). Catalysed by hexokinase: I308_102563 (91989420), I308_105823 (91992678).
2) D-Mannose 6-phosphate <=> D-Mannose 1-phosphate (R01818, EC 5.4.2.8). Catalysed by phosphomannomutase: I308_104516 (91991372).
3) D-Mannose 1-phosphate => GDP-mannose. GTP + D-Mannose 1-phosphate <=> Diphosphate + GDP-mannose (R00885, EC 2.7.7.13). Catalysed by mannose-1-phosphate guanylyltransferase: I308_101981 (91988839), I308_104230 (91991086).

Further reactions:
- D-Fructose 6-phosphate <=> D-Mannose 6-phosphate. D-Mannose 6-phosphate <=> D-Fructose 6-phosphate (R00772, EC 5.3.1.8). Catalysed by mannose-6-phosphate isomerase: I308_104775 (91991631), I308_105525 (91992380).
- D-Fructose => D-Fructose 6-phosphate. ATP + D-Fructose <=> ADP + D-Fructose 6-phosphate (R00760, EC 2.7.1.1). Catalysed by hexokinase: I308_102563, I308_105823.
- D-Fructose 6-phosphate => D-Fructose 1,6-bisphosphate. ATP + D-Fructose 6-phosphate <=> ADP + D-Fructose 1,6-bisphosphate (R00756, EC 2.7.1.11). Catalysed by 6-phosphofructokinase 1: I308_100744 (91987602).
- D-Fructose 1,6-bisphosphate => D-Fructose 6-phosphate. D-Fructose 1,6-bisphosphate + H2O <=> D-Fructose 6-phosphate + Orthophosphate (R00762, EC 3.1.3.11). Catalysed by fructose-1,6-bisphosphatase I: I308_102955 (91989811).
- D-Fructose 1,6-bisphosphate <=> D-Glyceraldehyde 3-phosphate. D-Fructose 1,6-bisphosphate <=> Glycerone phosphate + D-Glyceraldehyde 3-phosphate (R01068, EC 4.1.2.13). Catalysed by fructose-bisphosphate aldolase, class II: I308_101854 (91988712), I308_106751 (91993604).
- D-Glyceraldehyde 3-phosphate <=> Glycerone phosphate (R01015, EC 5.3.1.1). Catalysed by triosephosphate isomerase (TIM): I308_103020 (91989876).
- beta-D-Fructose 2,6-bisphosphate => D-Fructose 6-phosphate. beta-D-Fructose 2,6-bisphosphate + H2O <=> D-Fructose 6-phosphate + Orthophosphate (R00763, EC 3.1.3.46). Catalysed by 6-phosphofructo-2-kinase / fructose-2,6-biphosphatase 2: I308_104866 (91991722); 6-phosphofructo-2-kinase / fructose-2,6-biphosphatase 4: I308_101119 (91987977).
- D-Fructose 1-phosphate <=> Glycerone phosphate + D-Glyceraldehyde (R02568, EC 4.1.2.13). Catalysed by fructose-bisphosphate aldolase, class II: I308_101854, I308_106751.
- D-Glyceraldehyde => D-Glyceraldehyde 3-phosphate. ATP + D-Glyceraldehyde <=> ADP + D-Glyceraldehyde 3-phosphate (R01059, EC 2.7.1.28). Catalysed by triose/dihydroxyacetone kinase / FAD-AMP lyase (cyclizing): I308_100899 (91987757), I308_102101 (91988959).
- L-Rhamnofuranose => L-Rhamnono-1,4-lactone. L-Rhamnofuranose + NAD+ <=> L-Rhamnono-1,4-lactone + NADH + H+ (R03942, EC 1.1.1.173). Catalysed by L-rhamnose 1-dehydrogenase: I308_101641 (91988499).
- L-Rhamnonate => 2-Dehydro-3-deoxy-L-rhamnonate. L-Rhamnonate <=> 2-Dehydro-3-deoxy-L-rhamnonate + H2O (R03774, EC 4.2.1.90). Catalysed by L-rhamnonate dehydratase: I308_101640 (91988498).
- D-Sorbitol <=> D-Fructose. D-Sorbitol + NAD+ <=> D-Fructose + NADH + H+ (R00875, EC 1.1.1.14). Catalysed by L-iditol 2-dehydrogenase: I308_100743 (91987601).
- D-Allose 6-phosphate <=> D-Allulose 6-phosphate (R09030, EC 5.3.1.6). Catalysed by ribose 5-phosphate isomerase B: I308_100898 (91987756).
- L-Sorbose => D-Sorbitol. D-Sorbitol + NADP+ <=> L-Sorbose + NADPH + H+ (R07346, EC 1.1.1.289). Catalysed by sorbose reductase: I308_100094 (91986952).
- L-Fuconate => 2-Dehydro-3-deoxy-L-fuconate. L-Fuconate <=> 2-Dehydro-3-deoxy-L-fuconate + H2O (R03688, EC 4.2.1.68). Catalysed by L-fuconate dehydratase: I308_102391 (91989248).
- L-Rhamnose => L-Rhamnono-1,4-lactone. L-Rhamnose + NADP+ <=> L-Rhamnono-1,4-lactone + NADPH + H+ (R10788, EC 1.1.1.377, 1.1.1.378). Catalysed by L-rhamnose 1-dehydrogenase: I308_101641.
- L-Rhamnose => L-Rhamnono-1,4-lactone. L-Rhamnose + NAD+ <=> L-Rhamnono-1,4-lactone + NADH + H+ (R10995, EC 1.1.1.378). Catalysed by L-rhamnose 1-dehydrogenase: I308_101641.

Modules complete in this genome:
- GDP-Man biosynthesis, Man => GDP-Man (M01015)
- GDP-Man biosynthesis, Fru-6P => GDP-Man (M01000)
